Phenylacetate degradation in Ramlibacter tataouinensis

Class: Aromatic compound metabolism. Proteins placed by automatic annotation (unreviewed entries).

Member: phenylacetate--CoA ligase (EC 6.2.1.30). Genes: UC35_07980 (A0A127JXQ4), UC35_22670 (A0A127JYS4), UC35_05910 (A0A127JZD0)
  2-phenylacetate + ATP + CoA = phenylacetyl-CoA + AMP + diphosphate [RHEA:20956]
